Adenosylcobalamin biosynthesis in Paludisphaera borealis

Class: Cofactor biosynthesis. Proteins placed by automatic annotation (unreviewed entries).

Sub-pathway: adenosylcobalamin from cob(II)yrinate a,c-diamide
Step 2 of 7: corrinoid adenosyltransferase (EC 2.5.1.17). Genes: yvqK (BSF38_03994, A0A1U7CU60)
  2 cob(II)yrinate a,c diamide + reduced [electron-transfer flavoprotein] + 2 ATP = 2 adenosylcob(III)yrinate a,c-diamide + 2 triphosphate + oxidized [electron-transfer flavoprotein] + 3 H(+) [RHEA:11528]
  2 cob(II)alamin + reduced [electron-transfer flavoprotein] + 2 ATP = 2 adenosylcob(III)alamin + 2 triphosphate + oxidized [electron-transfer flavoprotein] + 3 H(+) [RHEA:28671]

Not placed at a step:
Other members. Genes: cbiET (BSF38_01839, A0A1U7CN75)
